# C5-Branched dibasic acid metabolism - Anaerocolumna chitinilytica
KEGG pathway acht00660
Organism: Anaerocolumna chitinilytica (Prokaryotes > Bacteria > Clostridia > Anaerocolumna)
Projected from a reference pathway through KEGG orthologs, so not all of it need apply to this organism.
Class: Metabolism > Carbohydrate metabolism

Isoleucine biosynthesis, pyruvate => 2-oxobutanoate (module M00535, partly present):
1. Pyruvate => (R)-2-Methylmalate. Reaction R07399. No gene is listed for this step.
2. (R)-2-Methylmalate <=> 2-Methylmaleate. (R)-2-Methylmalate <=> 2-Methylmaleate + H2O (R03896, EC 4.2.1.35). Catalysed by 3-isopropylmalate/(R)-2-methylmalate dehydratase large subunit: leuC (bsdcttw_35790); 3-isopropylmalate/(R)-2-methylmalate dehydratase small subunit: leuD (bsdcttw_35780).
3. 2-Methylmaleate <=> D-erythro-3-Methylmalate. 2-Methylmaleate + H2O <=> D-erythro-3-Methylmalate (R03898, EC 4.2.1.35). Catalysed by 3-isopropylmalate/(R)-2-methylmalate dehydratase large subunit: leuC; 3-isopropylmalate/(R)-2-methylmalate dehydratase small subunit: leuD.
4. D-erythro-3-Methylmalate <=> 2-Oxobutanoate. 2-Oxobutanoate + CO2 + NADH + H+ <=> D-erythro-3-Methylmalate + NAD+ (R00994, EC 1.1.1.85). Catalysed by 3-isopropylmalate dehydrogenase: leuB (bsdcttw_35800).

Further reactions:
- Pyruvate => (S)-2-Acetolactate. (S)-2-Acetolactate + CO2 <=> 2 Pyruvate (R00226, EC 2.2.1.6). Catalysed by acetolactate synthase I/II/III large subunit: bsdcttw_02760, ilvB (bsdcttw_25130), bsdcttw_43330; acetolactate synthase I/III small subunit: bsdcttw_35850, bsdcttw_43320.
